# Glyoxylate and dicarboxylate metabolism - Fusarium keratoplasticum
KEGG pathway fkr00630
Organism: Fusarium keratoplasticum (Eukaryotes > Fungi > Ascomycetes > Sordariomycetes)
Derived from the reference map by orthology, which does not show that the pathway is active here.
Class: Metabolism > Carbohydrate metabolism

Glyoxylate cycle (module M00012, complete in this genome):
Step 1: Acetyl-CoA + Oxaloacetate <=> Citrate. Citrate + CoA <=> Acetyl-CoA + H2O + Oxaloacetate (R00351, EC 2.3.3.1, 2.3.3.5). Catalysed by citrate synthase: NCS57_00039200, NCS57_00787600.
Step 2: Citrate <=> cis-Aconitate. Citrate <=> cis-Aconitate + H2O (R01325, EC 4.2.1.3). Catalysed by aconitate hydratase: NCS57_00545600, NCS57_00800300, NCS57_01193600, NCS57_01429400.
Step 3: cis-Aconitate <=> Isocitrate. Isocitrate <=> cis-Aconitate + H2O (R01900, EC 4.2.1.3). Catalysed by aconitate hydratase: NCS57_00545600, NCS57_00800300, NCS57_01193600, NCS57_01429400.
Step 4: Isocitrate => Glyoxylate. Isocitrate <=> Succinate + Glyoxylate (R00479, EC 4.1.3.1). Catalysed by isocitrate/methylisocitrate lyase: NCS57_00727000, NCS57_00787500.
Step 5: Acetyl-CoA + Glyoxylate <=> (S)-Malate. (S)-Malate + CoA <=> Acetyl-CoA + H2O + Glyoxylate (R00472, EC 2.3.3.9). Catalysed by malate synthase: NCS57_00412300, NCS57_00676700.
Step 6: (S)-Malate <=> Oxaloacetate. (S)-Malate + NAD+ <=> Oxaloacetate + NADH + H+ (R00342, EC 1.1.1.37). Catalysed by malate dehydrogenase: NCS57_00854700, NCS57_00889000, NCS57_01457700.

Photorespiration (module M00532, partly present):
Step 1: D-Ribulose 1,5-bisphosphate => 2-Phosphoglycolate + 3-Phospho-D-glycerate. Reaction R03140. No gene is listed for this step.
Step 2: 2-Phosphoglycolate => Glycolate. Reaction R01334. No gene is listed for this step.
Step 3: Glycolate + Oxygen <=> Glyoxylate + Hydrogen peroxide (R00475, EC 1.1.3.15). Catalysed by (S)-2-hydroxy-acid oxidase: NCS57_00339000, NCS57_00532500, NCS57_00794400, NCS57_01087600, NCS57_01232200.
Step 4: Hydrogen peroxide => Oxygen. 2 Hydrogen peroxide <=> Oxygen + 2 H2O (R00009, EC 1.11.1.6). Catalysed by catalase: NCS57_00200100, NCS57_00205100, NCS57_00618600, NCS57_00651500, NCS57_00938000, NCS57_01199700, NCS57_01309500, NCS57_01429700.
Step 5: From the product of step 3: Glyoxylate + L-Glutamate => 2-Oxoglutarate + Glycine. Glycine + 2-Oxoglutarate <=> Glyoxylate + L-Glutamate (R00372, EC 2.6.1.44). Catalysed by alanine-glyoxylate transaminase / serine-glyoxylate transaminase / serine-pyruvate transaminase: NCS57_00690800.
Alternative to step 5: Glyoxylate => Glycine. L-Alanine + Glyoxylate <=> Pyruvate + Glycine (R00369, EC 2.6.1.44). Catalysed by alanine-glyoxylate transaminase / serine-glyoxylate transaminase / serine-pyruvate transaminase: NCS57_00690800.
Step 6: Glycine => L-Serine. 5,10-Methylenetetrahydrofolate + Glycine + H2O <=> Tetrahydrofolate + L-Serine (R00945, EC 2.1.2.1). Catalysed by glycine hydroxymethyltransferase: NCS57_00378800, NCS57_00561400, NCS57_00714800.
Step 7: L-Serine + Glyoxylate <=> Hydroxypyruvate + Glycine (R00588, EC 2.6.1.45). Catalysed by alanine-glyoxylate transaminase / serine-glyoxylate transaminase / serine-pyruvate transaminase: NCS57_00690800.
Step 8: Hydroxypyruvate => D-Glycerate. D-Glycerate + NAD+ <=> Hydroxypyruvate + NADH + H+ (R01388, EC 1.1.1.26). Catalysed by glyoxylate reductase: NCS57_00772000, NCS57_01022100, NCS57_01457800.
Step 9: D-Glycerate => 3-Phospho-D-glycerate. ATP + D-Glycerate <=> ADP + 3-Phospho-D-glycerate (R01514, EC 2.7.1.31). Catalysed by D-glycerate 3-kinase: NCS57_00172100, NCS57_00276400, NCS57_01215200.
Step 10: From the product of step 7: Glycine => Ammonia. Glycine + Tetrahydrofolate + NAD+ <=> 5,10-Methylenetetrahydrofolate + Ammonia + CO2 + NADH + H+ (R01221, EC 1.4.1.27). Catalysed by glycine cleavage system P protein (glycine dehydrogenase): NCS57_00378600; dihydrolipoyl dehydrogenase: NCS57_00549800; glycine cleavage system T protein (aminomethyltransferase): NCS57_00068800; glycine cleavage system H protein: NCS57_00378700, NCS57_00994600.

Further reactions:
Acetyl-CoA => Acetoacetyl-CoA. 2 Acetyl-CoA <=> CoA + Acetoacetyl-CoA (R00238, EC 2.3.1.9). Catalysed by acetyl-CoA C-acetyltransferase: NCS57_00167400, NCS57_00246500.
Oxalate => Formate. Oxalate <=> Formate + CO2 (R00522, EC 4.1.1.2). Catalysed by oxalate decarboxylase: NCS57_00207500.
Formate <=> CO2. Formate + NAD+ <=> H+ + CO2 + NADH (R00519, EC 1.17.1.9). Catalysed by formate dehydrogenase: NCS57_01147700.
Oxalate => Oxalyl-CoA. ATP + Oxalate + CoA <=> AMP + Diphosphate + Oxalyl-CoA (R01558, EC 6.2.1.8). Catalysed by oxalate---CoA ligase: NCS57_00767000.
Glycolate <=> Glyoxylate. Glycolate + NAD+ <=> Glyoxylate + NADH + H+ (R00717, EC 1.1.1.26). Catalysed by glyoxylate reductase: NCS57_00772000, NCS57_01022100, NCS57_01457800.
L-Glutamate => L-Glutamine. ATP + L-Glutamate + Ammonia <=> ADP + Orthophosphate + L-Glutamine (R00253, EC 6.3.1.2). Catalysed by glutamine synthetase: NCS57_00458500, NCS57_00724500, NCS57_00787300.
D-Glycerate => 2-Phospho-D-glycerate. D-Glycerate + ATP <=> 2-Phospho-D-glycerate + ADP (R08572, EC 2.7.1.165). Catalysed by glycerate 2-kinase: NCS57_00905000.
4-Hydroxy-2-oxoglutarate <=> Pyruvate + Glyoxylate (R00470, EC 4.1.3.16). Catalysed by 4-hydroxy-2-oxoglutarate aldolase: NCS57_00132300, NCS57_00220400, NCS57_00292100, NCS57_00772600, NCS57_01267600, NCS57_01320100, NCS57_01470900.
N-Formylderivatives => Formate. Formamide + H2O <=> Formate + Ammonia (R00524, EC 3.5.1.49). Catalysed by formamidase: NCS57_00990100.
N-Formylderivatives => Formate. 10-Formyltetrahydrofolate + H2O <=> Formate + Tetrahydrofolate (R00944, EC 3.5.1.10). Catalysed by formyltetrahydrofolate deformylase: NCS57_00993800.

Other genes on the map:
NCS57_00005400: Acetyl-coenzyme
NCS57_00117500: Acetyl-coenzyme

Modules complete in this genome:
Glyoxylate cycle (M00012)
Glycine cleavage system (M00621)
